# TLR4,TRAF6,MYD88,IRAK1 Complex

Organism: Mus musculus

## Regulation
[TLR4,TRAF6,MYD88,IRAK1 Complex:lipopolysaccharide] activates (+) CHUK,MAP3K14,MAP3K1 Complex

## Subunits
Interleukin-1 receptor-associated kinase 1 (Irak1, UniProt Q6Y3Z6), EC 2.7.11.1. Serine/threonine-protein kinase that plays a critical role in initiating innate immune response against foreign pathogens. Involved in Toll-like receptor (TLR) and IL-1R signaling pathways. Is rapidly recruited by MYD88 to the receptor-signaling complex upon TLR activation. Association with MYD88 leads to IRAK1 phosphorylation by IRAK4 and subsequent autophosphorylation and kinase activation. Phosphorylates E3 ubiquitin ligases Pellino proteins (PELI1, PELI2 and PELI3) to promote pellino-mediated polyubiquitination of IRAK1. Then, the ubiquitin-binding domain of IKBKG/NEMO binds to polyubiquitinated IRAK1 bringing together the IRAK1-MAP3K7/TAK1-TRAF6 complex and the NEMO-IKKA-IKKB complex. In turn, MAP3K7/TAK1 activates IKKs (CHUK/IKKA and IKBKB/IKKB) leading to NF-kappa-B nuclear translocation and activation. Alternatively, phosphorylates TIRAP to promote its ubiquitination and subsequent degradation. Phosphorylates the interferon regulatory factor 7 (IRF7) to induce its activation and translocation to the nucleus, resulting in transcriptional activation of type I IFN genes, which drive the cell in an antiviral state. When sumoylated, translocates to the nucleus and phosphorylates STAT3 (By similarity).
Myeloid differentiation primary response protein MyD88 (Myd88, UniProt O35916). Adapter protein involved in the Toll-like receptor and IL-1 receptor signaling pathway in the innate immune response (PubMed:9697844). Acts via IRAK1, IRAK2, IRF7 and TRAF6, leading to NF-kappa-B activation, cytokine secretion and the inflammatory response (PubMed:9575168, PubMed:9697844). Increases IL-8 transcription. Involved in IL-18-mediated signaling pathway (PubMed:9697844). Isoform 2 is defective in its ability to induce IRAK phosphorylation and NF-kappa-B activation and can function as a negative regulator of activation by IL-1 or lipopolysaccharide (LPS) (PubMed:11909531). Activates IRF1 resulting in its rapid migration into the nucleus to mediate an efficient induction of IFN-beta, NOS2/INOS, and IL12A genes (PubMed:17018642). MyD88-mediated signaling in intestinal epithelial cells is crucial for maintenance of gut homeostasis and controls the expression of the antimicrobial lectin REG3G in the small intestine (PubMed:17635956, PubMed:21998396). Mediates leukocyte recruitment at the inflammatory site (PubMed:18941239).
TNF receptor-associated factor 6 (Traf6, UniProt Q8BLV2), EC 2.3.2.27. E3 ubiquitin ligase that, together with UBE2N and UBE2V1, mediates the synthesis of 'Lys-63'-linked-polyubiquitin chains conjugated to proteins, such as IKBKG, IRAK1, AKT1 and AKT2. Also mediates ubiquitination of free/unanchored polyubiquitin chain that leads to MAP3K7 activation (By similarity). Leads to the activation of NF-kappa-B and JUN. May be essential for the formation of functional osteoclasts. Seems to also play a role in dendritic cells (DCs) maturation and/or activation. Represses c-Myb-mediated transactivation, in B-lymphocytes. Adapter protein that seems to play a role in signal transduction initiated via TNF receptor, IL-1 receptor and IL-17 receptor. Regulates osteoclast differentiation by mediating the activation of adapter protein complex 1 (AP-1) and NF-kappa-B, in response to RANK-L stimulation. Together with MAP3K8, mediates CD40 signals that activate ERK in B-cells and macrophages, and thus may play a role in the regulation of immunoglobulin production.
Toll-like receptor 4 (Tlr4, UniProt Q9Z203). Cooperates with LY96 and CD14 to mediate the innate immune response to bacterial lipopolysaccharide (LPS) (PubMed:9851930, PubMed:9989976, PubMed:20133493). Acts via MYD88, TIRAP and TRAF6, leading to NF-kappa-B activation, cytokine secretion and the inflammatory response (PubMed:24380872). Also involved in LPS-independent inflammatory responses triggered by free fatty acids, such as palmitate. In complex with TLR6, promotes sterile inflammation in monocytes/macrophages in response to oxidized low-density lipoprotein (oxLDL) or amyloid-beta 42. In this context, the initial signal is provided by oxLDL- or amyloid-beta 42-binding to CD36. This event induces the formation of a heterodimer of TLR4 and TLR6, which is rapidly internalized and triggers inflammatory response, leading to the NF-kappa-B-dependent production of CXCL1, CXCL2 and CCL9 cytokines, via MYD88 signaling pathway, and CCL5 cytokine, via TICAM1 signaling pathway, as well as IL1B secretion. Binds electronegative LDL (LDL(-)) and mediates the cytokine release induced by LDL(-) (By similarity).